Protoheme biosynthesis in Kutzneria buriramensis

Class: Porphyrin-containing compound metabolism. Proteins placed by automatic annotation (unreviewed entries).

Member: coproporphyrinogen III oxidase (coproporphyrin-forming) (EC 1.3.3.15). Genes: BCF44_103269 (A0A3E0HZS4)
  coproporphyrinogen III + 3 O2 = coproporphyrin III + 3 H2O2 [RHEA:43436]
Member: coproporphyrin ferrochelatase (EC 4.99.1.9). Genes: cpfC (BCF44_11570, A0A3E0H2G7)
  Fe-coproporphyrin III + 2 H(+) = coproporphyrin III + Fe(2+) [RHEA:49572]
